# Citrate cycle (TCA cycle) - Candidatus Planktophila lacus
KEGG pathway plan00020
Organism: Candidatus Planktophila lacus (Prokaryotes > Bacteria > Actinomycetota > Planktophila)
Derived from the reference map by orthology, which does not show that the pathway is active here.
Class: Metabolism > Carbohydrate metabolism

Citrate cycle, first carbon oxidation, oxaloacetate => 2-oxoglutarate (module M00010, complete in this genome)
1) Oxaloacetate + Acetyl-CoA <=> Citrate. Citrate + CoA <=> Acetyl-CoA + H2O + Oxaloacetate (R00351, EC 2.3.3.1). Catalysed by citrate synthase: A1s21148_00660.
2) Citrate <=> Isocitrate. Citrate <=> cis-Aconitate + H2O (R01325, EC 4.2.1.3). Catalysed by aconitate hydratase: A1s21148_04300. Then: Isocitrate <=> cis-Aconitate + H2O (R01900, EC 4.2.1.3). Catalysed by aconitate hydratase: A1s21148_04300. Alternatively: Citrate <=> Isocitrate (R01324, EC 4.2.1.3). Catalysed by aconitate hydratase: A1s21148_04300.
3) Isocitrate => 2-Oxoglutarate. Isocitrate + NADP+ <=> Oxalosuccinate + NADPH + H+ (R01899, EC 1.1.1.42). Catalysed by isocitrate dehydrogenase: A1s21148_05705. Then: Oxalosuccinate <=> 2-Oxoglutarate + CO2 (R00268, EC 1.1.1.42). Catalysed by isocitrate dehydrogenase: A1s21148_05705. Alternatively: Isocitrate + NADP+ <=> 2-Oxoglutarate + CO2 + NADPH + H+ (R00267, EC 1.1.1.42). Catalysed by isocitrate dehydrogenase: A1s21148_05705.

Pyruvate oxidation, pyruvate => acetyl-CoA (module M00307, complete in this genome)
1) Pyruvate + Thiamin diphosphate => 2-(alpha-Hydroxyethyl)thiamine diphosphate. Pyruvate + Thiamin diphosphate <=> 2-(alpha-Hydroxyethyl)thiamine diphosphate + CO2 (R00014, EC 1.2.4.1). Catalysed by pyruvate dehydrogenase E1 component: A1s21148_01565.
2) 2-(alpha-Hydroxyethyl)thiamine diphosphate + Enzyme N6-(lipoyl)lysine <=> [Dihydrolipoyllysine-residue acetyltransferase] S-acetyldihydrolipoyllysine + Thiamin diphosphate (R03270, EC 1.2.4.1). Catalysed by pyruvate dehydrogenase E1 component: A1s21148_01565.
3) [Dihydrolipoyllysine-residue acetyltransferase] S-acetyldihydrolipoyllysine <=> Acetyl-CoA + Enzyme N6-(dihydrolipoyl)lysine. Acetyl-CoA + Enzyme N6-(dihydrolipoyl)lysine <=> CoA + [Dihydrolipoyllysine-residue acetyltransferase] S-acetyldihydrolipoyllysine (R02569, EC 2.3.1.12). Catalysed by pyruvate dehydrogenase E2 component (dihydrolipoyllysine-residue acetyltransferase): A1s21148_04125.
* Alternative to steps 1-3: Pyruvate => Acetyl-CoA. Pyruvate + CoA + NAD+ <=> Acetyl-CoA + CO2 + NADH + H+ (R00209, EC 1.2.1.104). Catalysed by pyruvate dehydrogenase E1 component: A1s21148_01565; dihydrolipoyl dehydrogenase: A1s21148_04120; pyruvate dehydrogenase E2 component (dihydrolipoyllysine-residue acetyltransferase): A1s21148_04125.
4) Enzyme N6-(dihydrolipoyl)lysine <=> Enzyme N6-(lipoyl)lysine. Enzyme N6-(dihydrolipoyl)lysine + NAD+ <=> Enzyme N6-(lipoyl)lysine + NADH + H+ (R07618, EC 1.8.1.4). Catalysed by dihydrolipoyl dehydrogenase: A1s21148_04120.

Citrate cycle (TCA cycle, Krebs cycle) (module M00009, partly present)
1) Acetyl-CoA + Oxaloacetate <=> Citrate. Reaction R00351 (A1s21148_00660), as in step 1 of module M00010.
2) Citrate <=> Isocitrate. Reaction R01325 (A1s21148_04300), as in step 2 of module M00010. Then: Reaction R01900 (A1s21148_04300), as in step 2 of module M00010. Alternatively: Reaction R01324 (A1s21148_04300), as in step 2 of module M00010.
3) Isocitrate => 2-Oxoglutarate. Reaction R01899 (A1s21148_05705), as in step 3 of module M00010. Then: Reaction R00268 (A1s21148_05705), as in step 3 of module M00010. Alternatively: Reaction R00267 (A1s21148_05705), as in step 3 of module M00010.
4) 2-Oxoglutarate + Enzyme N6-(lipoyl)lysine => [Dihydrolipoyllysine-residue succinyltransferase] S-succinyldihydrolipoyllysine. 2-Oxoglutarate + Thiamin diphosphate <=> 3-Carboxy-1-hydroxypropyl-ThPP + CO2 (R00621, EC 1.2.4.2). Catalysed by multifunctional 2-oxoglutarate metabolism enzyme: kgd (A1s21148_01145). Then: 3-Carboxy-1-hydroxypropyl-ThPP + Enzyme N6-(lipoyl)lysine <=> [Dihydrolipoyllysine-residue succinyltransferase] S-succinyldihydrolipoyllysine + Thiamin diphosphate (R03316, EC 1.2.4.2). Catalysed by multifunctional 2-oxoglutarate metabolism enzyme: kgd. Alternatively: 2-Oxoglutarate + Enzyme N6-(lipoyl)lysine <=> [Dihydrolipoyllysine-residue succinyltransferase] S-succinyldihydrolipoyllysine + CO2 (R01700, EC 1.2.4.2). Catalysed by multifunctional 2-oxoglutarate metabolism enzyme: kgd.
5) [Dihydrolipoyllysine-residue succinyltransferase] S-succinyldihydrolipoyllysine <=> Succinyl-CoA + Enzyme N6-(dihydrolipoyl)lysine. Succinyl-CoA + Enzyme N6-(dihydrolipoyl)lysine <=> CoA + [Dihydrolipoyllysine-residue succinyltransferase] S-succinyldihydrolipoyllysine (R02570, EC 2.3.1.61). Catalysed by multifunctional 2-oxoglutarate metabolism enzyme: kgd.
6) Enzyme N6-(dihydrolipoyl)lysine <=> Enzyme N6-(lipoyl)lysine. Reaction R07618 (A1s21148_04120), as in step 4 of module M00307.
7) Succinyl-CoA <=> Succinate. ATP + Succinate + CoA <=> ADP + Orthophosphate + Succinyl-CoA (R00405, EC 6.2.1.5). Catalysed by succinyl-CoA synthetase alpha subunit: A1s21148_05740; succinyl-CoA synthetase beta subunit: A1s21148_05745.
8) Succinate <=> Fumarate. Quinone + Succinate <=> Hydroquinone + Fumarate (R02164, EC 1.3.5.1). Catalysed by succinate dehydrogenase flavoprotein subunit: A1s21148_07215; succinate dehydrogenase iron-sulfur subunit: A1s21148_07210.
9) Fumarate <=> (S)-Malate. (S)-Malate <=> Fumarate + H2O (R01082, EC 4.2.1.2). Catalysed by fumarate hydratase, class I: A1s21148_00945.
10) (S)-Malate <=> Oxaloacetate. (S)-Malate + NAD+ <=> Oxaloacetate + NADH + H+ (R00342, EC 1.1.1.37). Catalysed by malate dehydrogenase: A1s21148_05710.

Modules complete in this genome
* Citrate cycle, first carbon oxidation, oxaloacetate => 2-oxoglutarate (M00010)
* Pyruvate oxidation, pyruvate => acetyl-CoA (M00307)
